# Protein modification > phosphorylation > TKL protein kinase superfamily > G-Lectin protein kinase families > protein kinase (SD-2)

Organism: Hordeum vulgare
Source: MapMan bin assignment (PLAZA 5.0)

Genes assigned to this bin (40):
Horvu_MOREX_1H01G040100, Horvu_MOREX_1H01G159100, Horvu_MOREX_1H01G521100, Horvu_MOREX_1H01G521300, Horvu_MOREX_2H01G282900, Horvu_MOREX_2H01G283300, Horvu_MOREX_2H01G395800, Horvu_MOREX_2H01G615300, Horvu_MOREX_2H01G695100, Horvu_MOREX_2H01G758300, Horvu_MOREX_2H01G777100, Horvu_MOREX_3H01G362200, Horvu_MOREX_3H01G362300, Horvu_MOREX_3H01G362600, Horvu_MOREX_3H01G362700, Horvu_MOREX_3H01G560800, Horvu_MOREX_4H01G173100, Horvu_MOREX_4H01G173200, Horvu_MOREX_4H01G173500, Horvu_MOREX_5H01G005500, Horvu_MOREX_5H01G012600, Horvu_MOREX_5H01G244200, Horvu_MOREX_5H01G614900, Horvu_MOREX_5H01G705200, Horvu_MOREX_5H01G717600,
Horvu_MOREX_5H01G718400, Horvu_MOREX_6H01G434900, Horvu_MOREX_6H01G458800, Horvu_MOREX_6H01G589800, Horvu_MOREX_7H01G093600, Horvu_MOREX_7H01G140000, Horvu_MOREX_7H01G140200, Horvu_MOREX_7H01G280900, Horvu_MOREX_7H01G489500, Horvu_MOREX_7H01G519000, Horvu_MOREX_7H01G541900, Horvu_MOREX_7H01G593900, Horvu_MOREX_7H01G719100, Horvu_MOREX_7H01G719200, Horvu_MOREX_7H01G720900

Identifier: 18.4.1.24.2
Parent bin: Protein modification > phosphorylation > TKL protein kinase superfamily > G-Lectin protein kinase families
